FMN biosynthesis in Halomonas caseinilytica

Class: Cofactor biosynthesis. Proteins placed by automatic annotation (unreviewed entries).

Sub-pathway: FMN from riboflavin (ATP route)
Step 1 of 1: riboflavin kinase (EC 2.7.1.26); FAD synthase (EC 2.7.7.2). Genes: SAMN05192556_11123 (A0A1M6ZMC6)
  riboflavin + ATP = FMN + ADP + H(+) [RHEA:14357]
  FMN + ATP + H(+) = FAD + diphosphate [RHEA:17237]
